Organism: Listeria grandensis FSL F6-0971. Proteins placed by automatic annotation (unreviewed entries).

Member: anhydro-N-acetylmuramic acid kinase (EC 2.7.1.170). Genes: anmK (PGRAN_11876, W7BHN2)
  1,6-anhydro-N-acetyl-beta-muramate + ATP + H2O = N-acetyl-D-muramate 6-phosphate + ADP + H(+) [RHEA:24952]

Pathway: peptidoglycan recycling (cell wall biogenesis) in Listeria grandensis FSL F6-0971.
